1-deoxy-D-xylulose 5-phosphate biosynthesis in Pontibacter actiniarum

Class: Metabolic intermediate biosynthesis. Proteins placed by automatic annotation (unreviewed entries).

Sub-pathway: 1-deoxy-D-xylulose 5-phosphate from D-glyceraldehyde 3-phosphate and pyruvate
Step 1 of 1: 1-deoxy-D-xylulose-5-phosphate synthase (EC 2.2.1.7). Genes: dxs (CA264_18850, A0A1X9YWW7)
  D-glyceraldehyde 3-phosphate + pyruvate + H(+) = 1-deoxy-D-xylulose 5-phosphate + CO2 [RHEA:12605]
